XMP biosynthesis via salvage pathway in Dysgonomonas gadei ATCC BAA-286

Class: Purine metabolism. Proteins placed by automatic annotation (unreviewed entries).

Sub-pathway: XMP from xanthine
Step 1 of 1: xanthine phosphoribosyltransferase (EC 2.4.2.22). Genes: xpt (HMPREF9455_03310, F5J1U3)
  XMP + diphosphate = xanthine + 5-phospho-alpha-D-ribose 1-diphosphate [RHEA:10800]
